Pathway: ABC transporters - Microbacterium jiangjiandongii
KEGG pathway mji02010
Organism: Microbacterium jiangjiandongii (Prokaryotes > Bacteria > Actinomycetota > Microbacterium)
The steps and any description are KEGG's general ones. This genome's genes are matched to them by orthology.
Only part of this genome's gene assignments is listed here.
Class: Environmental Information Processing > Membrane transport

Interactions and regulation (reference wiring, genes placed by orthology):
* Orthophosphate is linked to the complex of pstA + pstC (relation type not given).
* Hemine is linked to QNO14_11885 [hrtA] (relation type not given).
* Fe3+ is linked to QNO14_11300 [afuA]/QNO14_13695 [afuA] (relation type not given).
* Maltose/Maltodextrin is linked to ugpC (relation type not given).
* Betaine/Choline/L-Proline is linked to QNO14_09410 [opuC] (relation type not given).
* Galactose oligosaccharide/Cyclomaltodextrin/Maltodextrin is linked to ugpC (relation type not given).
* L-Valine/L-Leucine/L-Isoleucine is linked to QNO14_14395 [livF] (relation type not given).
* Melibiose/Raffinose/Isomaltotriose is linked to the complex of ugpC + QNO14_14150 [msmG] + QNO14_09990 [msmE] (relation type not given).
* Mannitol/D-Sorbitol is linked to ugpC (relation type not given).
* Sucrose/Maltose/alpha,alpha-Trehalose is linked to ugpC (relation type not given).
* Aldotetraouronic acid is linked to QNO14_13020 [lplB] (relation type not given).
* Oligopeptide is linked to QNO14_08725 [oppF]/QNO14_08750 [oppF] (relation type not given).
* Cellobiose is linked to the complex of ugpC + QNO14_08805 [cebE] (relation type not given).
* alpha-1,5-L-Arabinobiose/alpha-1,5-L-Arabinotriose/alpha-1,5-L-Arabinotetraose is linked to ugpC (relation type not given).
* Chitobiose is linked to ugpC (relation type not given).
* Coelichelin/Fe-enterobactin is linked to the complex of QNO14_05690 [fagD] + QNO14_05680 [fepG] (relation type not given).
* D-Glucose/D-Mannose is linked to ugpC (relation type not given).
* AI-2/D-Ribose/D-Xylose is linked to QNO14_11570 [rbsC] (relation type not given).
* Cobalt ion is linked to cbiQ (relation type not given).
* Nickel is linked to cbiQ (relation type not given).
* D-Rhamnose is linked to the complex of QNO14_11580 [rhaT] + QNO14_13455 [rhaP] + rhaS (relation type not given).

Genes:
* QNO14_14395: ABC transporter ATP-binding protein [K01996]
* cbiQ (QNO14_08140): cobalt/nickel transport system permease protein [K02008]
* QNO14_11300: extracellular solute-binding protein [K02012]
* QNO14_13695: extracellular solute-binding protein [K02012]
* pstC (QNO14_04980): phosphate transport system permease protein [K02037]
* pstC (QNO14_10670): phosphate transport system permease protein [K02037]
* pstA (QNO14_04985): phosphate transport system permease protein [K02038]
* pstA (QNO14_10675): phosphate transport system permease protein [K02038]
* QNO14_09410: ABC transporter substrate-binding protein [K05845]
* ftsX (QNO14_08245): cell division transport system permease protein [K09811]
* ftsE (QNO14_08250): cell division transport system ATP-binding protein [K09812]
* QNO14_11885: ABC transporter ATP-binding protein [K09814; EC 7.6.2.-]
* ugpC (QNO14_10560): multiple sugar transport system ATP-binding protein [K10112; EC 7.5.2.-]
* QNO14_09990: extracellular solute-binding protein [K10117]
* QNO14_14150: carbohydrate ABC transporter permease [K10119]
* QNO14_08805: ABC transporter substrate-binding protein [K10240]
* QNO14_11570: ABC transporter permease [K10440]
* chvE (QNO14_09615): putative multiple sugar transport system substrate-binding protein [K10546]
* gguB (QNO14_09605): putative multiple sugar transport system permease protein [K10547]
* gguA (QNO14_09610): putative multiple sugar transport system ATP-binding protein [K10548; EC 7.5.2.-]
* rhaS (QNO14_13445): rhamnose transport system substrate-binding protein [K10559]
* QNO14_13455: ABC transporter permease [K10560]
* QNO14_11580: sugar ABC transporter ATP-binding protein [K10562; EC 7.5.2.-]
* QNO14_08725: ABC transporter ATP-binding protein [K10823]
* QNO14_08750: ABC transporter ATP-binding protein [K10823]
* QNO14_13020: ABC transporter permease subunit [K17319]
* QNO14_03960: ABC transporter ATP-binding protein [K18887]
* QNO14_05680: iron chelate uptake ABC transporter family permease subunit [K23187]
* QNO14_05690: iron-siderophore ABC transporter substrate-binding protein [K25286]
